Organism: Pisum sativum
Source: MapMan bin assignment (PLAZA 5.0)

Genes assigned to this bin (7):
Psat0s5337g0040, Psat7g172080, Psat3g207160, Psat4g074840, Psat3g099360, Psat2g176400, Psat7g118440

MapMan bin: Lipid metabolism > lipid degradation > phospholipase activities > phospholipase A1 activities > phospholipase A1 (PC-PLA1)
Identifier: 5.7.2.1.1
Parent bin: Lipid metabolism > lipid degradation > phospholipase activities > phospholipase A1 activities
